Organism: Saitozyma podzolica. Proteins placed by automatic annotation (unreviewed entries).

Member: acyl-CoA oxidase (EC 1.3.3.6). Genes: POX1 (EHS25_003881, A0A427Y3T5)
  a 2,3-saturated acyl-CoA + O2 = a (2E)-enoyl-CoA + H2O2 [RHEA:38959]

Pathway: peroxisomal fatty acid beta-oxidation (lipid metabolism) in Saitozyma podzolica.
